CMP-3-deoxy-D-manno-octulosonate biosynthesis in Mesorhizobium zhangyense

Class: Nucleotide-sugar biosynthesis. Proteins placed by automatic annotation (unreviewed entries).

Sub-pathway: CMP-3-deoxy-D-manno-octulosonate from 3-deoxy-D-manno-octulosonate and CTP
Step 1 of 1: 3-deoxy-manno-octulosonate cytidylyltransferase (EC 2.7.7.38). Genes: kdsB (G6N74_29725, A0A7C9RC80)
  3-deoxy-alpha-D-manno-oct-2-ulosonate + CTP = CMP-3-deoxy-beta-D-manno-octulosonate + diphosphate [RHEA:23448]
